One subsystem of EMBL GEMs Magnetovibrio blakemorei MV 1, a genome-scale metabolic model of Magnetovibrio blakemorei MV 1: 5 reactions and 1 gene.
The model file names no subsystems; reactions are grouped by the subsystem or pathway that their identifiers have in BiGG, VMH, KEGG or MetaCyc, so a group may be only a fragment of its pathway.

- Flavin adenine dinucleotide reduced + O2 + 4-Hydroxyphenylacetate → Flavin adenine dinucleotide oxidized + H2O + 3-4-Dihydroxyphenylacetate in the cytosol. 4 hydroxyphenylacetate 3 monooxygenase FADH2 (EC 1.14.14.9), no gene assigned.
- O2 + 3-4-Dihydroxyphenylacetate → H+ + 2-Hydroxy-5-carboxymethylmuconate-Semialdehyde in the cytosol. 3 4 dihydroxyphenylacetate 2 3 dioxygenase (EC 1.13.11.15), no gene assigned.
- H2O + Nicotinamide adenine dinucleotide + 2-Hydroxy-5-carboxymethylmuconate-Semialdehyde → 2 H+ + Nicotinamide adenine dinucleotide - reduced + 5-Carboxymethyl-2-hydroxymuconate in the cytosol. 4 carboxy 2 hydroxymuconate 6 semialdehyde dehydrogenase (EC 1.2.1.60), no gene assigned.
- 5-Carboxymethyl-2-hydroxymuconate → 5-Carboxy-2-oxohept-3-enedioate in the cytosol. 5 carboxymethyl 2 hydroxymuconate delta isomerase (EC 5.3.3.10), no gene assigned.
- H+ + 5-Carboxy-2-oxohept-3-enedioate → CO2 + 2-Hydroxyhepta-2-4-dienedioate in the cytosol. 5 carboxy 2 oxohept 3 enedioate decarboxylation, encoded by WP_069957503.1.

Subsystem: 4 hydroxyphenylacetate catabolism